Solute transport > primary active transport > P-type ATPase superfamily
Punica granatum, MapMan bin assignment (PLAZA 5.0)

Identifier: 24.1.2
Parent bin: Solute transport > primary active transport
Child terms with annotated genes: Solute transport > primary active transport > P-type ATPase superfamily > P1 family (8); Solute transport > primary active transport > P-type ATPase superfamily > P2 family (15); Solute transport > primary active transport > P-type ATPase superfamily > P3 family (9); Solute transport > primary active transport > P-type ATPase superfamily > P4 family (12); Solute transport > primary active transport > P-type ATPase superfamily > P5 family (1)

Solute transport > primary active transport > P-type ATPase superfamily > P1 family (8):
PGR004G2704, PGR031G2498, PGR042G3206, PGR042G3785, PGR102G0332, PGR119G1454, PGR142G1489, PGR142G2448

Solute transport > primary active transport > P-type ATPase superfamily > P2 family (15):
PGR004G0239, PGR004G0743, PGR004G1302, PGR004G2321, PGR031G0208, PGR031G1211, PGR044G2449, PGR083G2207, PGR083G2490, PGR102G2977, PGR142G0192, PGR142G1631, PGR142G2045, PGR142G2354, PGR142G3741

Solute transport > primary active transport > P-type ATPase superfamily > P3 family (9):
- PGR031G1785
- PGR031G3672
- PGR044G0035
- PGR044G1625
- PGR102G2616
- PGR119G1119
- PGR142G0086
- PGR142G1774
- PGR142G3479

Solute transport > primary active transport > P-type ATPase superfamily > P4 family (12):
PGR083G0849, PGR142G3105, PGR031G2184, PGR102G2663, PGR119G1470, PGR042G1465, PGR142G2313, PGR119G1318, PGR083G1201, PGR102G1101, PGR031G3297, PGR142G0330

Solute transport > primary active transport > P-type ATPase superfamily > P5 family (1):
- PGR031G3736
